Interleukin-12 family signaling

Organism: Canis familiaris
Source: Reactome R-CFA-447115; GO: interleukin-12-mediated signaling pathway (GO:0035722)

Inferred computationally, by protein orthology, from the curated human pathway; names of forms and residue numbers follow that pathway's proteins.

Part of: Signaling by Interleukins
Contains the pathways:
- Interleukin-23 signaling
- Interleukin-12 signaling
- Interleukin-35 Signalling
- Interleukin-27 signaling

References, PMID: 7722452, 8683106, 8977288, 9454765, 25796985, 1357073, 8605935, 7638186, 1672545, 8630732, 2204066, 27020866, 8700209, 9854038, 2504877

Genes (sub-pathways included) (20): CANX, CRLF1, EBI3, IL12A, IL12B, IL12RB1, IL12RB2, IL23A, IL23R, IL27, IL27RA, IL6ST, JAK1, JAK2, P4HB, STAT1, STAT3, STAT4, TYK2, VAMP7